A KEGG organism pathway
Organism: Microbacterium aurugineum (Prokaryotes > Bacteria > Actinomycetota > Microbacterium)
The steps and any description are KEGG's general ones. This genome's genes are matched to them by orthology.

[Genes]
  KV397_14480: acyl-CoA dehydrogenase family protein [K00232; EC 1.3.3.6]
  KV397_06185: long-chain fatty acid--CoA ligase [K01897; EC 6.2.1.3]
  KV397_08590: AMP-binding protein [K01897; EC 6.2.1.3]
  nudC (KV397_10670): (GenBank) NAD(+) diphosphatase [K03426; EC 3.6.1.22]
  KV397_07630: FAD-binding oxidoreductase [K00803; EC 2.5.1.26]
  KV397_12025: NADP-dependent isocitrate dehydrogenase [K00031; EC 1.1.1.42]
  KV397_00255: catalase [K03781; EC 1.11.1.6]
  KV397_06520: superoxide dismutase [K04564; EC 1.15.1.1]
  KV397_15040: superoxide dismutase [K04564; EC 1.15.1.1]

This pathway is Peroxisome - Microbacterium aurugineum.
KEGG pathway maug04146
Class: Cellular Processes > Transport and catabolism
